Pathway: FoxO signaling pathway - Scomber scombrus (Atlantic mackerel)
KEGG pathway ssco04068
Organism: Scomber scombrus (Atlantic mackerel) (Eukaryotes > Animals > Fishes > other Teleostei)
Genes are placed on KEGG's reference pathway by orthology. The organism may not use every step.
Class: Environmental Information Processing > Signal transduction

[Interactions and regulation (reference wiring, genes placed by orthology)]
* tgfb1a group (tgfb1a, tgfb2, tgfb5, tgfb3, 133997465 [TGFB3]) activates tgfbr1b group (tgfbr1b, tgfbr2b, tgfbr2l, 133996116 [TGFBR2]).
* tgfbr1b group activates smad3b/133985300 [SMAD3].
* ADP activates stk11.
* stk11 activates prkaa2 group (prkaa2, prkaa1, prkab1b, prkab2, prkab1a, 134003004 [PRKAG]) and foxo1a group (foxo1a, foxo6b, foxo3b, foxo3a, foxo4, 133993904 [FOXO1], 133983922 [FOXO6]) by phosphorylation.
* prkaa2 group activates foxo1a group by phosphorylation.
* AMP activates stk11.
* smad4a group (smad4a, smad10a, 133979013 [SMAD4], 133983091 [SMAD4]) activates smad3b/133985300 [SMAD3].
* mapk9 group (mapk9, mapk8a, mapk10, mapk8b) activates foxo1a group by phosphorylation.
* 133978024 [STK4] activates foxo1a group by phosphorylation.
* nlk2/nlk1 inhibits foxo1a group by phosphorylation.
* igf3 activates igf1ra/igf1rb.
* igf1ra/igf1rb activates irs4b/si:ch211-284e13.4/si:ch73-335l21.1.
* irs4b/si:ch211-284e13.4/si:ch73-335l21.1 activates pik3cb group (pik3cb, pik3cd, pik3r3b, pik3r2, pik3r1, 133985197 [PIK3CA_B_D], 133990437 [PIK3CA_B_D], 133985226 [PIK3R1_2_3], 133990266 [PIK3R1_2_3]).
* pik3cb group activates Phosphatidylinositol-3,4,5-trisphosphate.
* Phosphatidylinositol-3,4,5-trisphosphate activates pdpk1b.
* pdpk1b activates ikbkb/133991460 [IKBKA]/134003298 [IKBKA], akt2 group (akt2, akt3a, akt3b, akt1, 133994601 [AKT]) and sgk2b group (sgk2b, sgk1, sgk2a, sgk3, si:ch211-195b13.1) by phosphorylation.
* sgk2b group inhibits foxo1a group by phosphorylation.
* akt2 group activates ikbkb/133991460 [IKBKA]/134003298 [IKBKA] by phosphorylation.
* akt2 group inhibits foxo1a group by phosphorylation.
* ikbkb/133991460 [IKBKA]/134003298 [IKBKA] inhibits foxo1a group by phosphorylation.
* ikbkb/133991460 [IKBKA]/134003298 [IKBKA] inhibits ptenb/133991655 [PTEN].
* ptenb/133991655 [PTEN] inhibits Phosphatidylinositol-3,4,5-trisphosphate by dephosphorylation.
* 133994120 [INS] activates insrb/133990449 [INSR].
* insrb/133990449 [INSR] activates irs4b/si:ch211-284e13.4/si:ch73-335l21.1.
* setd7 inhibits foxo1a group by methylation.
* L-Glutamate activates grm1a/grm1b.
* grm1a/grm1b binds homer1b group (homer1b, homer2, 133984891 [HOMER], 133990792 [HOMER], 133995164 [HOMER]) and agap2/133977332 [AGAP2].
* homer1b group indirectly activates pik3cb group.
* agap2/133977332 [AGAP2] indirectly activates pik3cb group.
* 133995924 [IL6] indirectly activates stat3.
* stat3 activates foxo1a group.
* il10 indirectly activates stat3.
* csnk1e/133999369 [CSNK1E] activates foxo1a group by phosphorylation.
* mapk12a group (mapk12a, mapk13, mapk14a, mapk11, mapk14b, zgc:171775, 134004461 [P38]) activates foxo1a group by phosphorylation.
* cdk2 inhibits foxo1a group by phosphorylation.
* prmt1 activates foxo1a group by methylation.
* usp7 inhibits foxo1a group.
* foxo1a group induces expression of ccnb1/ccnb2/ccnb3, ccnd1 group (ccnd1, ccnd2a, ccndx, 133982032 [CCND1], 134004506 [CCND2]), ccng2, cdkn2, cdkn2d, cdkn1a/cdkn1d, cdkn1bb/cdkn1ba, rbl2, plk1 group (plk1, plk2b, plk3, plk4), gadd45ga group (gadd45ga, gadd45ab, gadd45aa, gadd45gb.1, 133985345 [GADD45], 133995293 [GADD45], 134000383 [GADD45]), faslg/cd40lg, 133991631 [BCL2L11], tnfsf10/134000922 [TNFSF10], bcl6aa/bcl6ab, bnip4/zgc:73226, atg12, gabarapl2 group (gabarapl2, gabarapa, zgc:92606, 134006267 [GABARAP]), cat, sod2, atm, pck1/pck2, g6pc1a.2 group (g6pc1a.2, g6pc3, 134000066 [G6PC], 134002971 [G6PC]), il7r, s1pr4, rag1/rag2 and fbxo32/fbxo25.
* egf activates egfra.
* egfra activates grb2a/grb2b.
* grb2a/grb2b activates sos2.
* sos2 activates hrasb/kras/zgc:55558.
* hrasb/kras/zgc:55558 activates braf/raf1a/araf.
* braf/raf1a/araf activates map2k1/map2k2a by phosphorylation.
* map2k1/map2k2a activates mapk1/mapk3 by phosphorylation.
* mapk1/mapk3 inhibits foxo1a group by phosphorylation.

[Genes]
* pik3cb (133980176): (RefSeq) phosphatidylinositol 4,5-bisphosphate 3-kinase catalytic subunit beta isoform [K00922; EC 2.7.1.153]
* 133985197: LOW QUALITY PROTEIN: phosphatidylinositol 4,5-bisphosphate 3-kinase catalytic subunit alpha isoform-like [K00922; EC 2.7.1.153]
* pik3cd (133987338): (RefSeq) phosphatidylinositol 4,5-bisphosphate 3-kinase catalytic subunit delta isoform [K00922; EC 2.7.1.153]
* 133990437: phosphatidylinositol 4,5-bisphosphate 3-kinase catalytic subunit alpha isoform [K00922; EC 2.7.1.153]
* 134000066: glucose-6-phosphatase catalytic subunit 1-like [K01084; EC 3.1.3.9]
* g6pc1a.2 (134002969): glucose-6-phosphatase catalytic subunit 1 [K01084; EC 3.1.3.9]
* 134002971: LOW QUALITY PROTEIN: glucose-6-phosphatase catalytic subunit 1-like [K01084; EC 3.1.3.9]
* g6pc3 (134003544): glucose-6-phosphatase 3 [K01084; EC 3.1.3.9]
* 133991655: phosphatidylinositol 3,4,5-trisphosphate 3-phosphatase and dual-specificity protein phosphatase PTEN isoform X1 [K01110; EC 3.1.3.16, 3.1.3.48, 3.1.3.67]
* ptenb (134003617): (RefSeq) phosphatidylinositol 3,4,5-trisphosphate 3-phosphatase and dual-specificity protein phosphatase PTEN [K01110; EC 3.1.3.16, 3.1.3.48, 3.1.3.67]
* pck1 (133977593): (RefSeq) phosphoenolpyruvate carboxykinase, cytosolic [GTP] [K01596; EC 4.1.1.32]
* pck2 (134002524): (RefSeq) phosphoenolpyruvate carboxykinase [GTP], mitochondrial [K01596; EC 4.1.1.32]
* cdk2 (134003344): (RefSeq) cyclin-dependent kinase 2 [K02206; EC 2.7.11.22]
* 133985226: phosphoinositide-3-kinase regulatory subunit alpha/beta/delta [K02649]
* pik3r3b (133985335): phosphoinositide-3-kinase regulatory subunit alpha/beta/delta [K02649]
* 133990266: phosphoinositide-3-kinase regulatory subunit alpha/beta/delta [K02649]
* pik3r2 (133991247): phosphoinositide-3-kinase regulatory subunit alpha/beta/delta [K02649]
* pik3r1 (133995331): phosphoinositide-3-kinase regulatory subunit alpha/beta/delta [K02649]
* hrasb (133982350): GTPase HRas [K02833]
* sos2 (134000665): son of sevenless [K03099]
* cat (133982572): (RefSeq) catalase [K03781; EC 1.11.1.6]
* skp2 (133995316): F-box and leucine-rich repeat protein 1 (S-phase kinase-associated protein 2) [K03875]
* s1pr4 (133985152): sphingosine 1-phosphate receptor 4 [K04293]
* egf (133986389): epidermal growth factor [K04357]
* egfra (133990959): (RefSeq) epidermal growth factor receptor [K04361; EC 2.7.10.1]
* grb2a (133995916): growth factor receptor-bound protein 2 [K04364]
* grb2b (133999625): growth factor receptor-bound protein 2 [K04364]
* braf (134004222): (RefSeq) serine/threonine-protein kinase B-raf isoform X1 [K04365; EC 2.7.11.1]
* raf1a (133988391): (RefSeq) raf-1 proto-oncogene, serine/threonine kinase a isoform X1 [K04366; EC 2.7.11.1]
* map2k1 (133981927): (RefSeq) dual specificity mitogen-activated protein kinase kinase 1 [K04368; EC 2.7.12.2]
* map2k2a (133984341): (RefSeq) dual specificity mitogen-activated protein kinase kinase 2a [K04369; EC 2.7.12.2]
* mapk1 (133978724): (RefSeq) mitogen-activated protein kinase 1 [K04371; EC 2.7.11.24]
* mapk3 (133998894): (RefSeq) mitogen-activated protein kinase 3 [K04371; EC 2.7.11.24]
* tgfbr2b (133983609): (RefSeq) TGF-beta receptor type-2 [K04388; EC 2.7.11.30]
* tgfbr2l (133992903): (RefSeq) TGF-beta receptor type-2 [K04388; EC 2.7.11.30]
* 133996116: TGF-beta receptor type-2-like [K04388; EC 2.7.11.30]
* faslg (133985018): tumor necrosis factor ligand superfamily member 6 [K04389]
* cd40lg (133986166): tumor necrosis factor ligand superfamily member 6 [K04389]
* gadd45ga (133978983): growth arrest and DNA-damage-inducible protein [K04402]
* gadd45ab (133984326): growth arrest and DNA-damage-inducible protein [K04402]
* 133985345: growth arrest and DNA-damage-inducible protein [K04402]
* gadd45aa (133990382): growth arrest and DNA-damage-inducible protein [K04402]
* 133995293: growth arrest and DNA-damage-inducible protein [K04402]
* gadd45gb.1 (133995324): growth arrest and DNA-damage-inducible protein [K04402]
* 134000383: growth arrest and DNA-damage-inducible protein [K04402]
* 133978024: serine/threonine kinase 4 [K04411]
* mapk9 (133985410): (RefSeq) mitogen-activated protein kinase 9 [K04440; EC 2.7.11.24]
* mapk8a (133992371): (RefSeq) mitogen-activated protein kinase 8 isoform X1 [K04440; EC 2.7.11.24]
* mapk10 (133995772): (RefSeq) mitogen-activated protein kinase 10 isoform X1 [K04440; EC 2.7.11.24]
* mapk8b (134003796): (RefSeq) mitogen-activated protein kinase 8 isoform X1 [K04440; EC 2.7.11.24]
* mapk12a (133981425): (RefSeq) mitogen-activated protein kinase 12 [K04441; EC 2.7.11.24]
* mapk13 (133987443): (RefSeq) mitogen-activated protein kinase 13 [K04441; EC 2.7.11.24]
* mapk14a (133988066): (RefSeq) mitogen-activated protein kinase 14A isoform X1 [K04441; EC 2.7.11.24]
* zgc:171775 (133988261): (RefSeq) STKc_p38 domain-containing protein [K04441; EC 2.7.11.24]
* mapk11 (134004159): (RefSeq) mitogen-activated protein kinase 11 [K04441; EC 2.7.11.24]
* mapk14b (134004389): (RefSeq) mitogen-activated protein kinase 14B isoform X1 [K04441; EC 2.7.11.24]
* 134004461: mitogen-activated protein kinase 12-like [K04441; EC 2.7.11.24]
* akt2 (133980928): (RefSeq) RAC-beta serine/threonine-protein kinase [K04456; EC 2.7.11.1]
* akt3a (133991592): (RefSeq) RAC-gamma serine/threonine-protein kinase [K04456; EC 2.7.11.1]
* 133994601: RAC-beta serine/threonine-protein kinase-like [K04456; EC 2.7.11.1]
* akt3b (133999908): (RefSeq) RAC-gamma serine/threonine-protein kinase [K04456; EC 2.7.11.1]
* akt1 (134000389): (RefSeq) RAC-alpha serine/threonine-protein kinase [K04456; EC 2.7.11.1]
* 133991460: inhibitor of nuclear factor kappa-B kinase subunit alpha-like isoform X1 [K04467; EC 2.7.11.10]
* 134003298: inhibitor of nuclear factor kappa-B kinase subunit alpha-like [K04467; EC 2.7.11.10]
* nlk2 (133979927): (RefSeq) serine/threonine-protein kinase NLK [K04468; EC 2.7.11.24]
* nlk1 (133999228): (RefSeq) nemo-like kinase, type 1 [K04468; EC 2.7.11.24]
* 133988096: CREB-binding protein-like [K04498; EC 2.3.1.48]
* ep300b (133999110): (RefSeq) histone acetyltransferase p300 isoform X1 [K04498; EC 2.3.1.48]
* crebbpa (133999520): (RefSeq) CREB-binding protein isoform X1 [K04498; EC 2.3.1.48]
* ep300a (134003013): (RefSeq) histone acetyltransferase p300 isoform X1 [K04498; EC 2.3.1.48]
* 133979013: mothers against decapentaplegic homolog 4 [K04501]
* 133983091: mothers against decapentaplegic homolog 4 [K04501]
* smad4a (133994885): mothers against decapentaplegic homolog 4 [K04501]
* smad10a (133996998): mothers against decapentaplegic homolog 4 [K04501]
* ccnd1 (133980321): G1/S-specific cyclin-D1 [K04503]
* 133982032: G1/S-specific cyclin-D1 [K04503]
* 133994120: insulin [K04526]
* insrb (133985012): (RefSeq) insulin receptor b [K04527; EC 2.7.10.1]
* 133990449: insulin receptor-like [K04527; EC 2.7.10.1]
* sod2 (133997205): (RefSeq) superoxide dismutase [Mn], mitochondrial isoform X1 [K04564; EC 1.15.1.1]
* grm1a (133997446): metabotropic glutamate receptor 1 [K04603]
* grm1b (134001061): metabotropic glutamate receptor 1 [K04603]
* tgfbr1b (134002544): (RefSeq) TGF-beta receptor type-1b [K04674; EC 2.7.11.30]
* cdkn2 (133995696): cyclin-dependent kinase inhibitor 2B [K04685]
* stat3 (133999351): signal transducer and activator of transcription 3 [K04692]
* 134000922: tumor necrosis factor ligand superfamily member 10 [K04721]
* tnfsf10 (134001980): tumor necrosis factor ligand superfamily member 10 [K04721]
* atm (133980697): (RefSeq) serine-protein kinase ATM [K04728; EC 2.7.11.1]
* il7r (133995055): interleukin 7 receptor [K05072]
* igf1ra (133981457): (RefSeq) insulin-like growth factor 1a receptor [K05087; EC 2.7.10.1]
* igf1rb (134001970): (RefSeq) insulin-like growth factor 1b receptor [K05087; EC 2.7.10.1]
* 133995924: interleukin 6 [K05405]
* il10 (133977490): interleukin 10 [K05443]
* igf3 (133987233): insulin-like growth factor 1 [K05459]
* ccnb1 (133995105): G2/mitotic-specific cyclin-B1 [K05868]
* pdpk1b (134003077): (RefSeq) 3-phosphoinositide-dependent protein kinase 1 [K06276; EC 2.7.11.1]
* cdkn2d (133995895): cyclin-dependent kinase inhibitor 2D [K06623]
* cdkn1bb (133982329): cyclin-dependent kinase inhibitor 1B [K06624]
* cdkn1ba (134004727): cyclin-dependent kinase inhibitor 1B [K06624]
* cdkn1a (133977900): cyclin-dependent kinase inhibitor 1A [K06625]
* cdkn1d (134004726): cyclin-dependent kinase inhibitor 1A [K06625]
* plk1 (133992556): (RefSeq) serine/threonine-protein kinase PLK1 [K06631; EC 2.7.11.21]
* mdm2 (134004745): (RefSeq) E3 ubiquitin-protein ligase Mdm2 [K06643; EC 2.3.2.27]
* irs4b (134005910): insulin receptor substrate 2-A isoform X1 [K07187]
* 134006113: MFS transporter, SP family, solute carrier family 2 (facilitated glucose transporter), member 4 [K07191]
* prkaa2 (133984491): (RefSeq) 5'-AMP-activated protein kinase catalytic subunit alpha-2 isoform X1 [K07198; EC 2.7.11.31]
* prkaa1 (133995801): (RefSeq) 5'-AMP-activated protein kinase catalytic subunit alpha-1 [K07198; EC 2.7.11.31]
* prkab1b (133978502): 5'-AMP-activated protein kinase, regulatory beta subunit [K07199]
* prkab2 (133990398): 5'-AMP-activated protein kinase, regulatory beta subunit [K07199]
* prkab1a (133995783): 5'-AMP-activated protein kinase, regulatory beta subunit [K07199]
* 134003004: 5'-AMP-activated protein kinase subunit gamma-1-like [K07200]
* foxo1a (133980182): forkhead box protein O1 [K07201]
* 133993904: forkhead box protein O1 [K07201]
* ikbkb (133979774): (RefSeq) inhibitor of nuclear factor kappa-B kinase subunit beta [K07209; EC 2.7.11.10]
* stk11 (133990910): (RefSeq) serine/threonine-protein kinase STK11 [K07298; EC 2.7.11.1]
* kras (133981400): GTPase KRas [K07827]
* zgc:55558 (133999145): GTPase KRas [K07827]
* atg12 (133982996): (RefSeq) ubiquitin-like protein ATG12 [K08336]
* gabarapl2 (133982540): (RefSeq) gamma-aminobutyric acid receptor-associated protein-like 2 [K08341]
* zgc:92606 (133982997): (RefSeq) gamma-aminobutyric acid receptor-associated protein-like 1 [K08341]
* gabarapa (134005691): (RefSeq) GABA(A) receptor-associated protein a [K08341]
* 134006267: gamma-aminobutyric acid receptor-associated protein-like 2 [K08341]
* araf (133978922): (RefSeq) serine/threonine-protein kinase A-Raf [K08845; EC 2.7.11.1]
* plk2b (133978873): (RefSeq) serine/threonine-protein kinase PLK2b [K08861; EC 2.7.11.21]
* plk3 (133990384): (RefSeq) serine/threonine-protein kinase PLK3 [K08862; EC 2.7.11.21]
* plk4 (134000894): (RefSeq) serine/threonine-protein kinase PLK4 [K08863; EC 2.7.11.21]
* 133999369: casein kinase I isoform X1 [K08960; EC 2.7.11.1]
* csnk1e (134003006): (RefSeq) casein kinase I [K08960; EC 2.7.11.1]
* foxg1c (133981032): forkhead box protein G [K09385]
* 133992113: forkhead box protein G [K09385]
* foxo6b (133996580): forkhead box protein O3 [K09408]
* foxo3b (133997160): forkhead box protein O3 [K09408]
* foxo3a (134001069): forkhead box protein O3 [K09408]
* ccng2 (133994924): cyclin G2 [K10146]
* ccnd2a (133981573): G1/S-specific cyclin-D2 [K10151]
* ccndx (133999288): G1/S-specific cyclin-D2 [K10151]
* 134004506: G1/S-specific cyclin-D2 [K10151]
* fbxo32 (133983320): F-box protein 25/32 [K10305]
* fbxo25 (133997474): F-box protein 25/32 [K10305]
* rag1 (133982426): (RefSeq) LOW QUALITY PROTEIN: V(D)J recombination-activating protein 1 [K10628; EC 2.3.2.27]
* rag2 (133982172): recombination-activating protein 2 [K10988]
* sirt1 (133992276): (RefSeq) NAD-dependent protein deacetylase sirtuin-1 [K11411; EC 2.3.1.286]
* setd7 (133985437): (RefSeq) histone-lysine N-methyltransferase SETD7 isoform X1 [K11431; EC 2.1.1.364]
* prmt1 (133999872): (RefSeq) protein arginine N-methyltransferase 1 isoform X1 [K11434; EC 2.1.1.319]
* usp7 (133999094): (RefSeq) ubiquitin carboxyl-terminal hydrolase 7 isoform X1 [K11838; EC 3.4.19.12]
* foxo4 (133986235): forkhead box protein O4 [K12358]
* sgk2b (133983219): (RefSeq) serine/threonine-protein kinase Sgk2b [K13302; EC 2.7.11.1]
* si:ch211-195b13.1 (133995858): (RefSeq) STKc_SGK domain-containing protein [K13302; EC 2.7.11.1]
* sgk1 (133997201): (RefSeq) serine/threonine-protein kinase Sgk1 isoform X1 [K13302; EC 2.7.11.1]
* sgk2a (133987130): (RefSeq) serine/threonine-protein kinase Sgk2 [K13303; EC 2.7.11.1]
* sgk3 (134002302): (RefSeq) serine/threonine-protein kinase Sgk3 [K13304; EC 2.7.11.1]
* tgfb1a (133980254): transforming growth factor beta-1 [K13375]
* tgfb2 (133983508): transforming growth factor beta-2 [K13376]
* tgfb5 (133985877): transforming growth factor beta-2 [K13376]
* 133997465: transforming growth factor beta-3 [K13377]
* tgfb3 (134000526): transforming growth factor beta-3 [K13377]
* homer1b (133979135): (RefSeq) homer protein homolog 1b [K15010]
* 133984891: homer protein homolog 3-like [K15010]
* homer2 (133984970): (RefSeq) homer protein homolog 2 [K15010]
* 133990792: homer protein homolog 3-like [K15010]
* 133995164: homer protein homolog 1-like [K15010]
* bnip4 (133991585): BCL2/adenovirus E1B 19 kDa protein-interacting protein 3 [K15464]
* zgc:73226 (133995240): BCL2/adenovirus E1B 19 kDa protein-interacting protein 3 [K15464]
* bcl6aa (133985113): B-cell lymphoma 6 protein [K15618]
* bcl6ab (133990973): B-cell lymphoma 6 protein [K15618]
* si:ch211-284e13.4 (133994402): insulin receptor substrate 1 [K16172]
* si:ch73-335l21.1 (134005409): insulin receptor substrate 1 [K16172]
* rbl2 (133981638): retinoblastoma-like protein 2 [K16332]
* 133991631: Bcl-2-like protein 11 [K16341]
* 133983922: forkhead box protein O6 [K17847]
* 133977332: Arf-GAP with GTPase, ANK repeat and PH domain-containing protein 2 [K17848]
* agap2 (133987918): Arf-GAP with GTPase, ANK repeat and PH domain-containing protein 2 [K17848]
* ccnb2 (133978742): G2/mitotic-specific cyclin-B2 [K21770]
* ccnb3 (134005951): G2/mitotic-specific cyclin-B3 [K21771]
* smad3b (133982395): mothers against decapentaplegic homolog 3 [K23605]
* 133985300: mothers against decapentaplegic homolog 3 [K23605]
